A KEGG organism pathway
Organism: Azospira inquinata (Prokaryotes > Bacteria > Betaproteobacteria > Azospira)
Genes are placed on KEGG's reference pathway by orthology. The organism may not use every step.
Only part of this genome's gene assignments is listed here.

Reactions:
- Acrylic acid => Propenoyl-CoA. Acetyl-CoA + Acrylic acid <=> Acetate + Propenoyl-CoA (R05509, EC 2.8.3.12). Catalysed by glutaconate CoA-transferase, subunit A: Azoinq_02020; glutaconate CoA-transferase, subunit B: Azoinq_02025.
- Lactoyl-CoA => (S)-Lactate. Lactoyl-CoA + Acetate <=> (S)-Lactate + Acetyl-CoA (R05508, EC 2.8.3.1). Catalysed by propionate CoA-transferase: Azoinq_09820.

This pathway is Styrene degradation - Azospira inquinata.
KEGG pathway aiq00643
Class: Metabolism > Xenobiotics biodegradation and metabolism
